Organism: Allopusillimonas soli. Proteins placed by automatic annotation (unreviewed entries).

Sub-pathway: ADP-L-glycero-beta-D-manno-heptose from D-glycero-beta-D-manno-heptose 7-phosphate
Step 4 of 4: ADP-glyceromanno-heptose 6-epimerase (EC 5.1.3.20). Genes: rfaD (H0A68_00270, A0A853F494)
  ADP-D-glycero-beta-D-manno-heptose = ADP-L-glycero-beta-D-manno-heptose [RHEA:17577]

Pathway: ADP-L-glycero-beta-D-manno-heptose biosynthesis (nucleotide-sugar biosynthesis) in Allopusillimonas soli.
